Phosphatidylethanolamine biosynthesis in Vibrio cincinnatiensis DSM 19608

Class: Phospholipid metabolism. Proteins placed by automatic annotation (unreviewed entries).

Sub-pathway: phosphatidylethanolamine from CDP-diacylglycerol
Step 2 of 2: phosphatidylserine decarboxylase (EC 4.1.1.65). Genes: psd (SAMN02745782_03101, A0A1T4S9S4)
  a 1,2-diacyl-sn-glycero-3-phospho-L-serine + H(+) = a 1,2-diacyl-sn-glycero-3-phosphoethanolamine + CO2 [RHEA:20828]
